Protein translocation > nucleus > nucleocytoplasmic transport > nuclear pore complex (NPC) > outer ring > scaffold nucleoporin (NUP107)
Hordeum vulgare, MapMan bin assignment (PLAZA 5.0)

Identifier: 23.5.1.1.1.2
Parent bin: Protein translocation > nucleus > nucleocytoplasmic transport > nuclear pore complex (NPC) > outer ring

Genes assigned to this bin (1):
- Horvu_MOREX_1H01G063200
